L-methionine degradation I (to L-homocysteine)

Organism: Oryza sativa japonica
Source: OryzaCyc PMN 17 (computationally predicted pathway/genome database)

Reaction steps:
1. ATP + L-methionine + H2O => S-adenosyl-L-methionine + phosphate + pyrophosphate (EC 2.5.1.6; S-ADENMETSYN-RXN)
   enzyme: S-adenosyl-L-methionine synthetase, encoded by SAMS2 (Os01g0323600); evidence: PMID 9375784, 7972513. Note: A cDNA library prepared from rice seedling was screened using a carnation SAMS cDNA as a heterologous probe [PMID 9375784]. Two cDNAs were identified, isolated, and sequenced. One of those clones, SAMS1, has been reported previously [PMID 7972513], while the other clone, named SAMS2, was novel. The deduced amino acid sequences are very similar (90-94%) to the homologous enzymes from other plants, and are 60-62% identical to enzymes from yeast, rat and human [PMID 9375784]. SAMS2 transcripts continuously accumulated during growth, up to the 14-day-growth period tested. Accumulation of the transcript was induced by NaCl treatment, suggesting the enzyme may play a role in the response of the cells to salt stress [PMID 9375784].
   enzyme: methionine adenosyltransferase, encoded by Os07g0477250, Os01g0207300, Os05g0135700, Os01g0293000
2. S-adenosyl-L-methionine + Demethylated-methyl-acceptors <=> S-adenosyl-L-homocysteine + Methylated-methyl-acceptors + H+ (EC 2.1.1; RXN-7605)
   no enzyme is linked to this step in the database
3. S-adenosyl-L-homocysteine + H2O => L-homocysteine + adenosine (EC 3.13.2.1; ADENOSYLHOMOCYSTEINASE-RXN)
   enzyme: adenosylhomocysteinase, encoded by Os11g0455500

Genes (6): SAMS2, Os07g0477250, Os01g0207300, Os05g0135700, Os01g0293000, Os11g0455500

Identifier: METHIONINE-DEG1-PWY
Pathway class: L-methionine Degradation

Summary:
Supporting evidence for this pathway in Oryza sativa Japonica Group: This pathway is on the list of Ubiquitous Plant Pathways (UPP) that was generated for the COMET project, which includes pathways that are thought to be present in all or most land plants. All UPP pathways are automatically imported into databases regardless of Pathologic predictions. Summary from MetaCyc: In the degradation pathway shown here, L-methionine is first metabolized toS-adenosyl-L-methionine (SAM), a compound that mediates most biological methylations. In the second reaction, the S-methyl group is transferred to other acceptors in a transmethylation step. The product, S-adenosyl-L-homocysteine, is then hydrolyzed to L-homocysteine and adenosine. L-homocysteine is a branch point. In rats and humans approximately half of the homocysteine formed is remethylated back to methionine via two salvage pathways, one involving MONOMER-9225 (EC 2.1.1.13), and the other involving betaine-homocysteine S-methyltransferase (EC 2.1.1.5) (see L-methionine salvage from L-homocysteine). The remainder of the homocysteine is degraded further. The first step is the condensation with serine to form L-cystathionine. cystathionine γ-lyase catalyzes cleavage of the C-γ-S bond of L-cystathionine, yielding L-cysteine, 2-oxobutanoate and ammonia in a transsulfuration reaction (see L-cysteine biosynthesis III (from L-homocysteine)) [PMID 3309559, 15539209].
